Abscisic acid homeostasis

Organism: Oryza australiensis
Source: Plant Reactome R-OAU-9608520; GO: abscisic acid homeostasis (GO:1902265)

Inferred computationally, by protein orthology, from the curated rice pathway; names of forms and residue numbers follow that pathway's proteins.

Parent pathway: Hormone signaling, transport, and metabolism
Child pathways:
- Abscisic acid biosynthesis

Participating genes (sub-pathways included) (10): AuLcomp11026_c0_seq1, AuLcomp11029_c0_seq1, AuLcomp12920_c0_seq1, AuLcomp12921_c0_seq1, AuLcomp13052_c0_seq1, AuLcomp13056_c0_seq1, AuLcomp484_c1_seq1, AuLcomp777_c0_seq1, AuLcomp98309_c0_seq1, AuLcomp98331_c0_seq1